Organism: Paenibacillus validus. Proteins placed by automatic annotation (unreviewed entries).

Sub-pathway: (S)-malate from isocitrate
Step 2 of 2: malate synthase (EC 2.3.3.9). Genes: aceB (GNP93_05440, A0A7X3CQY8), aceB (GNP93_05750, A0A7X3CSN6)
  glyoxylate + acetyl-CoA + H2O = (S)-malate + CoA + H(+) [RHEA:18181]

Pathway: glyoxylate cycle (carbohydrate metabolism) in Paenibacillus validus.
